Pathway: beta-Alanine metabolism - Nguyenibacter sp. L1
KEGG pathway ngu00410
Organism: Nguyenibacter sp. L1 (Prokaryotes > Bacteria > Alphaproteobacteria > Nguyenibacter)
The steps and any description are KEGG's general ones. This genome's genes are matched to them by orthology.
Class: Metabolism > Metabolism of other amino acids

## Pyrimidine degradation, uracil => beta-alanine, thymine => 3-aminoisobutanoate (module M00046, complete in this genome)
1) Uracil <=> 5,6-Dihydrouracil. 5,6-Dihydrouracil + NAD+ <=> Uracil + NADH + H+ (R00977, EC 1.3.1.1). Catalysed by dihydropyrimidine dehydrogenase (NAD+) subunit PreT: QN315_19175; dihydropyrimidine dehydrogenase (NAD+) subunit PreA: preA (QN315_19180).
2) 5,6-Dihydrouracil <=> 3-Ureidopropionate. 5,6-Dihydrouracil + H2O <=> 3-Ureidopropionate (R02269, EC 3.5.2.2). Catalysed by dihydropyrimidinase: hydA (QN315_01165), hydA (QN315_05185).
3) 3-Ureidopropionate <=> beta-Alanine. 3-Ureidopropionate + H2O <=> beta-Alanine + CO2 + Ammonia (R00905, EC 3.5.1.6). Catalysed by beta-ureidopropionase / N-carbamoyl-L-amino-acid hydrolase: QN315_01180, QN315_13535.
4) New starting compound: Thymine => (R)-5,6-Dihydrothymine. (R)-5,6-Dihydrothymine + NAD+ <=> Thymine + NADH + H+ (R11026, EC 1.3.1.1). Catalysed by dihydropyrimidine dehydrogenase (NAD+) subunit PreT: QN315_19175; dihydropyrimidine dehydrogenase (NAD+) subunit PreA: preA.
5) (R)-5,6-Dihydrothymine => (R)-3-Ureidoisobutyrate. (R)-5,6-Dihydrothymine + H2O <=> (R)-3-Ureidoisobutyrate (R03055, EC 3.5.2.2). Catalysed by dihydropyrimidinase: hydA.
6) (R)-3-Ureidoisobutyrate => (R)-3-Amino-2-methylpropanoate. (R)-3-Ureidoisobutyrate + H2O <=> (R)-3-Amino-2-methylpropanoate + CO2 + Ammonia (R04666, EC 3.5.1.6). Catalysed by beta-ureidopropionase / N-carbamoyl-L-amino-acid hydrolase: QN315_01180, QN315_13535.

## Further reactions
- 3-Oxopropanoate <=> beta-Alanine. L-Alanine + 3-Oxopropanoate <=> Pyruvate + beta-Alanine (R00907, EC 2.6.1.18). Catalysed by beta-alanine--pyruvate transaminase: QN315_01185.
- beta-Alanine <=> 3-Oxopropanoate. beta-Alanine + 2-Oxoglutarate <=> 3-Oxopropanoate + L-Glutamate (R00908, EC 2.6.1.19). Catalysed by 4-aminobutyrate aminotransferase / (S)-3-amino-2-methylpropionate transaminase / 5-aminovalerate transaminase: gabT (QN315_08560).
- beta-Alanine => Pantothenate. ATP + (R)-Pantoate + beta-Alanine <=> AMP + Diphosphate + Pantothenate (R02473, EC 6.3.2.1). Catalysed by pantoate--beta-alanine ligase: panC (QN315_14480).
- 3-Aminopropanal => beta-Alanine. 3-Aminopropanal + NAD+ + H2O <=> beta-Alanine + NADH + H+ (R00904, EC 1.2.1.3). Catalysed by aldehyde dehydrogenase (NAD+): QN315_12610.
- 4-Aminobutyraldehyde => 4-Aminobutanoate. 4-Aminobutyraldehyde + NAD+ + H2O <=> 4-Aminobutanoate + NADH + H+ (R02549, EC 1.2.1.3). Catalysed by aldehyde dehydrogenase (NAD+): QN315_12610.

## Modules complete in this genome
- Pyrimidine degradation, uracil => beta-alanine, thymine => 3-aminoisobutanoate (M00046)
